One subsystem of EMBL GEMs Cephaloticoccus capnophilus CV41, a genome-scale metabolic model of Cephaloticoccus capnophilus CV41: 5 reactions and 7 genes.
The model file names no subsystems; reactions are grouped by the subsystem or pathway that their identifiers have in BiGG, VMH, KEGG or MetaCyc, so a group may be only a fragment of its pathway.

- L-Alanine <-> D-Alanine in the cytosol. Alanine racemase (EC 5.1.1.1), encoded by WP_068710809.1.
- 2-Oxoglutarate + L-Alanine <-> L-Glutamate + Pyruvate in the cytosol. L-alanine transaminase (EC 2.6.1.2), encoded by WP_068710832.1 or WP_068710882.1.
- 2-Oxoglutarate + L-Aspartate <-> L-Glutamate + Oxaloacetate in the cytosol. Aspartate transaminase (EC 2.6.1.1), encoded by WP_068710839.1 or WP_068710882.1 or WP_068712180.1.
- L-Aspartate + ATP + L-Glutamine + H2O -> AMP + L-Asparagine + L-Glutamate + H+ + Diphosphate in the cytosol. Asparagine synthase (glutamine-hydrolysing) (EC 6.3.5.4), encoded by WP_068712394.1.
- L-Aspartate + H2O + O2 -> Hydrogen peroxide + Ammonium + Oxaloacetate in the cytosol. L-aspartate oxidase (EC 1.4.3.2), encoded by WP_082782696.1.

Subsystem: Alanine and Aspartate Metabolism